IMP biosynthesis via de novo pathway in Jiangella mangrovi

Class: Purine metabolism. Proteins placed by automatic annotation (unreviewed entries).

Sub-pathway: IMP from 5-formamido-1-(5-phospho-D-ribosyl)imidazole-4-carboxamide
Step 1 of 1: IMP cyclohydrolase (EC 3.5.4.10); phosphoribosylaminoimidazolecarboxamide formyltransferase (EC 2.1.2.3). Genes: purH (HD601_000889, A0A7W9LJR8)
  IMP + H2O = 5-formamido-1-(5-phospho-D-ribosyl)imidazole-4-carboxamide [RHEA:18445]
  (6R)-10-formyltetrahydrofolate + 5-amino-1-(5-phospho-beta-D-ribosyl)imidazole-4-carboxamide = 5-formamido-1-(5-phospho-D-ribosyl)imidazole-4-carboxamide + (6S)-5,6,7,8-tetrahydrofolate [RHEA:22192]

Sub-pathway: N(1)-(5-phospho-D-ribosyl)glycinamide from 5-phospho-alpha-D-ribose 1-diphosphate
Step 1 of 2: amidophosphoribosyltransferase (EC 2.4.2.14). Genes: purF (HD601_002290, A0A7W9GPK5)
  5-phospho-beta-D-ribosylamine + L-glutamate + diphosphate = 5-phospho-alpha-D-ribose 1-diphosphate + L-glutamine + H2O [RHEA:14905]
Step 2 of 2: phosphoribosylamine--glycine ligase (EC 6.3.4.13). Genes: purD (HD601_001276, A0A7W9LK38)
  5-phospho-beta-D-ribosylamine + glycine + ATP = N(1)-(5-phospho-beta-D-ribosyl)glycinamide + ADP + phosphate + H(+) [RHEA:17453]

Sub-pathway: N(2)-formyl-N(1)-(5-phospho-D-ribosyl)glycinamide from N(1)-(5-phospho-D-ribosyl)glycinamide (10-formyl THF route)
Step 1 of 1: phosphoribosylglycinamide formyltransferase 1 (EC 2.1.2.2). Genes: purN (HD601_000890, A0A7W9GM45)
  N(1)-(5-phospho-beta-D-ribosyl)glycinamide + (6R)-10-formyltetrahydrofolate = N(2)-formyl-N(1)-(5-phospho-beta-D-ribosyl)glycinamide + (6S)-5,6,7,8-tetrahydrofolate + H(+) [RHEA:15053]

Sub-pathway: 5-amino-1-(5-phospho-D-ribosyl)imidazole from N(2)-formyl-N(1)-(5-phospho-D-ribosyl)glycinamide
Step 1 of 2: phosphoribosylformylglycinamidine synthase (EC 6.3.5.3). Genes: purL (HD601_002260, A0A7W9GPI6), purS (HD601_002258, A0A7W9GPJ2)
  N(2)-formyl-N(1)-(5-phospho-beta-D-ribosyl)glycinamide + L-glutamine + ATP + H2O = 2-formamido-N(1)-(5-O-phospho-beta-D-ribosyl)acetamidine + L-glutamate + ADP + phosphate + H(+) [RHEA:17129]
Step 1 of 2: phosphoribosylformylglycinamidine synthase (EC 6.3.5.3); glutaminase (EC 3.5.1.2). Genes: purQ (HD601_002259, A0A7W9GPI5)
  N(2)-formyl-N(1)-(5-phospho-beta-D-ribosyl)glycinamide + L-glutamine + ATP + H2O = 2-formamido-N(1)-(5-O-phospho-beta-D-ribosyl)acetamidine + L-glutamate + ADP + phosphate + H(+) [RHEA:17129]
  L-glutamine + H2O = L-glutamate + NH4(+) [RHEA:15889]
Step 2 of 2: phosphoribosylformylglycinamidine cyclo-ligase (EC 6.3.3.1). Genes: purM (HD601_002293, A0A7W9GQ14)
  2-formamido-N(1)-(5-O-phospho-beta-D-ribosyl)acetamidine + ATP = 5-amino-1-(5-phospho-beta-D-ribosyl)imidazole + ADP + phosphate + H(+) [RHEA:23032]

Sub-pathway: 5-amino-1-(5-phospho-D-ribosyl)imidazole-4-carboxylate from 5-amino-1-(5-phospho-D-ribosyl)imidazole (N5-CAIR route)
Step 1 of 2: 5-(carboxyamino)imidazole ribonucleotide synthase (EC 6.3.4.18). Genes: purK (HD601_002916, A0A7W9GRC3)
  5-amino-1-(5-phospho-beta-D-ribosyl)imidazole + hydrogencarbonate + ATP = 5-carboxyamino-1-(5-phospho-D-ribosyl)imidazole + ADP + phosphate + 2 H(+) [RHEA:19317]
Step 2 of 2: 5-(carboxyamino)imidazole ribonucleotide mutase (EC 5.4.99.18). Genes: purE (HD601_002917, A0A7W9GQU6)
  5-carboxyamino-1-(5-phospho-D-ribosyl)imidazole + H(+) = 5-amino-1-(5-phospho-D-ribosyl)imidazole-4-carboxylate [RHEA:13193]

Sub-pathway: 5-amino-1-(5-phospho-D-ribosyl)imidazole-4-carboxamide from 5-amino-1-(5-phospho-D-ribosyl)imidazole-4-carboxylate
Step 1 of 2: phosphoribosylaminoimidazolesuccinocarboxamide synthase (EC 6.3.2.6). Genes: purC (HD601_000185, A0A7W9GKT4)
  5-amino-1-(5-phospho-D-ribosyl)imidazole-4-carboxylate + L-aspartate + ATP = (2S)-2-[5-amino-1-(5-phospho-beta-D-ribosyl)imidazole-4-carboxamido]succinate + ADP + phosphate + 2 H(+) [RHEA:22628]
Step 2 of 2: adenylosuccinate lyase (EC 4.3.2.2). Genes: HD601_002254 (A0A7W9LL16)
  (2S)-2-[5-amino-1-(5-phospho-beta-D-ribosyl)imidazole-4-carboxamido]succinate = 5-amino-1-(5-phospho-beta-D-ribosyl)imidazole-4-carboxamide + fumarate [RHEA:23920]
  N(6)-(1,2-dicarboxyethyl)-AMP = fumarate + AMP [RHEA:16853]
